Phosphatidylglycerol biosynthesis in Desulfosporosinus lacus DSM 15449

Class: Phospholipid metabolism. Proteins placed by automatic annotation (unreviewed entries).

Sub-pathway: phosphatidylglycerol from CDP-diacylglycerol
Step 1 of 2: CDP-diacylglycerol--glycerol-3-phosphate 1-phosphatidyltransferase (EC 2.7.8.5). Genes: SAMN02746098_01787 (A0A1M5WU96)
  a CDP-1,2-diacyl-sn-glycerol + sn-glycerol 3-phosphate = a 1,2-diacyl-sn-glycero-3-phospho-(1'-sn-glycero-3'-phosphate) + CMP + H(+) [RHEA:12593]
